# Xylene degradation - Lysinibacillus irui
KEGG pathway liu00622
Organism: Lysinibacillus irui (Prokaryotes > Bacteria > Bacilli > Lysinibacillus)
Derived from the reference map by orthology, which does not show that the pathway is active here.
Only part of this genome's gene assignments is listed here.
Class: Metabolism > Xenobiotics biodegradation and metabolism

Reactions:
* 4-Methylcatechol => 2-Hydroxy-5-methyl-cis,cis-muconic semialdehyde. 4-Methylcatechol + Oxygen <=> 2-Hydroxy-5-methyl-cis,cis-muconic semialdehyde (R05295, EC 1.13.11.2). Catalysed by catechol 2,3-dioxygenase: OU989_18795.
* 2-Hydroxy-5-methyl-cis,cis-muconate <=> 2-Oxo-5-methyl-cis-muconate (R05389, EC 5.3.2.6). Catalysed by 4-oxalocrotonate tautomerase: OU989_02330, OU989_11165.
* 2,3-Dihydroxytoluene => 2-Hydroxy-6-keto-2,4-heptadienoate. 2,3-Dihydroxytoluene + Oxygen <=> 2-Hydroxy-6-keto-2,4-heptadienoate (R04089, EC 1.13.11.2). Catalysed by catechol 2,3-dioxygenase: OU989_18795.
